One subsystem of EMBL GEMs Micromonospora yangpuensis DSM 45577, a genome-scale metabolic model of Micromonospora yangpuensis DSM 45577: 15 reactions and 6 genes.
The model file names no subsystems; reactions are grouped by the subsystem or pathway that their identifiers have in BiGG, VMH, KEGG or MetaCyc, so a group may be only a fragment of its pathway.

1. FACOALPHDCA
   ATP + Coenzyme A + Phenol palmitic acid => AMP + Diphosphate + Phenol palmitic coenzyme A  (cytosol)

2. FASm220
   3 H+ + (S)-Methylmalonyl-CoA + 2 Nicotinamide adenine dinucleotide phosphate - reduced + Arachidic acid => CO2 + Coenzyme A + H2O + 2 Nicotinamide adenine dinucleotide phosphate + Methyl behenic acid  (cytosol)
   Genes: WP_091437191.1

3. FASm240
   3 H+ + (S)-Methylmalonyl-CoA + 2 Nicotinamide adenine dinucleotide phosphate - reduced + Methyl behenic acid => CO2 + Coenzyme A + H2O + 2 Nicotinamide adenine dinucleotide phosphate + Dimethyl lignoceric acid  (cytosol)
   Genes: WP_091437191.1

4. FASm260
   3 H+ + (S)-Methylmalonyl-CoA + 2 Nicotinamide adenine dinucleotide phosphate - reduced + Dimethyl lignoceric acid => CO2 + Coenzyme A + H2O + 2 Nicotinamide adenine dinucleotide phosphate + Tri-methyl hexacosanoate  (cytosol)
   Genes: WP_091437191.1

5. FASm280
   3 H+ + (S)-Methylmalonyl-CoA + 2 Nicotinamide adenine dinucleotide phosphate - reduced + Tri-methyl hexacosanoate => CO2 + Coenzyme A + H2O + 2 Nicotinamide adenine dinucleotide phosphate + Tetra-methyl octacosanoate  (cytosol)
   Genes: WP_091437191.1

6. PDIMAS
   2 H+ + 2 Tetra-methyl octacosanoate + Phthiocerol A => 2 H2O + Phthiocerol dimycocerosate A (Mtb)  (cytosol)

7. PPDIMAS
   2 H+ + 2 Tetra-methyl octacosanoate + Phenolphtiocerol => 2 H2O + Phenol phthiocerol dimycocerosate (Mtb)  (cytosol)

8. PREPTHS
   14 H+ + 2 Malonyl-CoA + 2 (S)-Methylmalonyl-CoA + 10 Nicotinamide adenine dinucleotide phosphate - reduced + Eicosanoyl-ACP (n-C20:0) => 2 CO2 + 4 Coenzyme A + 5 H2O + 10 Nicotinamide adenine dinucleotide phosphate + Phthiocerol precursor bound ACP  (cytosol)
   Genes: WP_091433948.1 and WP_091437041.1 and WP_091437191.1 and WP_091437750.1 and WP_091439741.1

9. PREPHACPH
   H2O + Phthiocerol precursor bound ACP => Acyl carrier protein + H+ + Phthiocerol precursor  (cytosol)
   Genes: WP_091437183.1

10. PHTHDLS
   H+ + Phthiocerol precursor => CO2 + Phthiodolone  (cytosol)

11. PHTHS
   S-Adenosyl-L-methionine + Nicotinamide adenine dinucleotide phosphate - reduced + Phthiodolone => S-Adenosyl-L-homocysteine + Nicotinamide adenine dinucleotide phosphate + Phthiocerol A  (cytosol)

12. PREPTHS2
   14 H+ + 2 Malonyl-CoA + 2 (S)-Methylmalonyl-CoA + 10 Nicotinamide adenine dinucleotide phosphate - reduced + Phenol palmitic acid ACP => 2 CO2 + 4 Coenzyme A + 5 H2O + 10 Nicotinamide adenine dinucleotide phosphate + Phenolic phthiocerol precursor bound ACP  (cytosol)
   Genes: WP_091433948.1 and WP_091437041.1 and WP_091437191.1 and WP_091437750.1 and WP_091439741.1

13. PREPPACPH
   H2O + Phenolic phthiocerol precursor bound ACP => Acyl carrier protein + H+ + Phenolic phthiocerol precursor  (cytosol)
   Genes: WP_091437183.1

14. PHTHDLS2
   H+ + Phenolic phthiocerol precursor => CO2 + Phenolic phthiodiolone  (cytosol)

15. PHTHS2
   S-Adenosyl-L-methionine + Nicotinamide adenine dinucleotide phosphate - reduced + Phenolic phthiodiolone => S-Adenosyl-L-homocysteine + Nicotinamide adenine dinucleotide phosphate + Phenolphtiocerol  (cytosol)

Subsystem: Membrane Metabolism